# Cornified envelope formation - Boleophthalmus pectinirostris (great blue-spotted mudskipper)
KEGG pathway bpec04382
Organism: Boleophthalmus pectinirostris (great blue-spotted mudskipper) (Eukaryotes > Animals > Fishes > other Teleostei)
Projected from a reference pathway through KEGG orthologs, so not all of it need apply to this organism.
Class: Organismal Systems > Development and regeneration

Interactions and regulation (reference wiring, genes placed by orthology):
* Key: -> activation, -| inhibition, => induced expression, =| repressed expression, --- binding, -+- dissociation, ..> indirect effect, -/- lost interaction, ... state change.
* Ultra-long-chain omega-hydroxy fatty acid --- 110154912 [DSG2] group (110154912 [DSG2], 110157533 [DSG2], 110161214 [DSG2], 110161232 [DSG2], 110161243 [DSG2])

Genes:
* 110155301: serine palmitoyltransferase 2-like [K00654; EC 2.3.1.50]
* 110155370: serine palmitoyltransferase 2-like [K00654; EC 2.3.1.50]
* sptlc3 (110157141): serine palmitoyltransferase 3 [K00654; EC 2.3.1.50]
* sptlc1 (110161772): serine palmitoyltransferase 1 [K00654; EC 2.3.1.50]
* sptlc2b (110173897): serine palmitoyltransferase 2-like [K00654; EC 2.3.1.50]
* ugcg (110173717): ceramide glucosyltransferase [K00720; EC 2.4.1.80]
* gba1 (110163014): glucosylceramidase [K01201; EC 3.2.1.45]
* furinb (110165934): furin [K01349; EC 3.4.21.75]
* furina (110175436): furin-1-like [K01349; EC 3.4.21.75]
* zgc:136872 (110155378): LOW QUALITY PROTEIN: calpain-8-like [K01367; EC 3.4.22.52]
* 110157214: calpain-1 catalytic subunit-like [K01367; EC 3.4.22.52]
* capn1 (110170755): calpain-1 catalytic subunit-like [K01367; EC 3.4.22.52]
* blmh (110159414): bleomycin hydrolase [K01372; EC 3.4.22.40]
* padi2 (110154623): protein-arginine deiminase type-2 [K01481; EC 3.5.3.15]
* hal (110169416): histidine ammonia-lyase [K01745; EC 4.3.1.3]
* ppp2r1bb (110154099): serine/threonine-protein phosphatase 2A 65 kDa regulatory subunit A alpha isoform [K03456]
* 110155209: serine/threonine-protein phosphatase 2A 55 kDa regulatory subunit B alpha isoform [K04354]
* ppp2r2d (110157013): serine/threonine-protein phosphatase 2A 55 kDa regulatory subunit B delta isoform [K04354]
* 110162290: serine/threonine-protein phosphatase 2A 55 kDa regulatory subunit B beta isoform isoform X1 [K04354]
* 110162417: serine/threonine-protein phosphatase 2A 55 kDa regulatory subunit B beta isoform isoform X1 [K04354]
* ppp2r2ca (110165387): serine/threonine-protein phosphatase 2A 55 kDa regulatory subunit B gamma isoform-like [K04354]
* 110157661: serine/threonine-protein phosphatase 2A catalytic subunit alpha isoform [K04382; EC 3.1.3.16]
* 110163968: serine/threonine-protein phosphatase 2A catalytic subunit beta isoform-like [K04382; EC 3.1.3.16]
* ppp2cb (110172513): serine/threonine-protein phosphatase 2A catalytic subunit beta isoform [K04382; EC 3.1.3.16]
* kdsr (110157957): 3-ketodihydrosphingosine reductase [K04708; EC 1.1.1.102]
* 110154781: protein-glutamine gamma-glutamyltransferase K-like [K05619; EC 2.3.2.13]
* tgm1l1 (110170398): protein-glutamine gamma-glutamyltransferase K-like [K05619; EC 2.3.2.13]
* 110158085: protein-glutamine gamma-glutamyltransferase 5-like [K05622; EC 2.3.2.13]
* tgm8 (110162520): protein-glutamine gamma-glutamyltransferase E-like [K05622; EC 2.3.2.13]
* tgm5l (110173753): protein-glutamine gamma-glutamyltransferase 5-like [K05622; EC 2.3.2.13]
* abca12 (110156155): ATP-binding cassette sub-family A member 12 [K05646]
* cldn10a (110153309): claudin-10-like [K06087]
* cldn18 (110153368): claudin-18-like [K06087]
* cldn34a (110154889): claudin-34-like [K06087]
* cldn26 (110156673): putative claudin-24 [K06087]
* cldn11b (110158340): claudin-11-like [K06087]
* 110158356: claudin-4-like [K06087]
* 110158374: claudin-4-like [K06087]
* 110158541: claudin-4-like [K06087]
* 110163531: claudin-4-like [K06087]
* 110163570: claudin-4-like [K06087]
* 110163602: claudin-4-like [K06087]
* 110163656: claudin-4-like [K06087]
* 110165677: claudin-34-like [K06087]
* 110166126: claudin-9-like [K06087]
* 110166382: claudin-23-like [K06087]
* cldnk (110166652): claudin-4-like [K06087]
* 110173205: claudin-10-like [K06087]
* 110175081: claudin-8-like [K06087]
* si:ch73-61d6.3 (110167992): occludin-like [K06088]
* oclnb (110168485): occludin-like [K06088]
* oclna (110172330): occludin [K06088]
* 110174815: LOW QUALITY PROTEIN: occludin-like [K06088]
* col4a5 (110158306): collagen alpha-5(IV) chain [K06237]
* col4a6 (110158307): collagen alpha-6(IV) chain-like [K06237]
* col4a2 (110173190): collagen alpha-2(IV) chain isoform X1 [K06237]
* col4a1 (110173192): collagen alpha-1(IV) chain [K06237]
* col4a4 (110173582): collagen alpha-1(I) chain-like [K06237]
* lama3 (110157494): laminin, alpha 3/5 [K06240]
* lama5 (110161114): laminin, alpha 3/5 [K06240]
* lamc2 (110165981): laminin, gamma 2 [K06246]
* 110159061: integrin alpha-6-like [K06485]
* itga6a (110166566): integrin alpha-6 [K06485]
* 110173387: integrin alpha-6-like [K06485]
* itgb4 (110155181): integrin beta-4 [K06525]
* 110154912: desmoglein-2-like [K07597]
* 110157533: desmoglein-2-like [K07597]
* 110161214: desmoglein-2-like [K07597]
* 110161232: desmoglein-3-like [K07597]
* 110161243: desmoglein-3-like [K07597]
* 110156981: collagen type XVII alpha [K07603]
* col17a1 (110173831): collagen type XVII alpha [K07603]
* 110153219: keratin, type I cytoskeletal 18-like [K07604]
* 110165705: keratin, type I cytoskeletal 18-like [K07604]
* 110172784: keratin, type I cytoskeletal 13-like [K07604]
* 110156305: prostasin-like [K08664; EC 3.4.21.-]
* 110157936: suppressor of tumorigenicity 14 protein homolog [K08670; EC 3.4.21.109]
* st14a (110163592): suppressor of tumorigenicity 14 protein [K08670; EC 3.4.21.109]
* st14 (110171801): suppressor of tumorigenicity 14 protein homolog [K08670; EC 3.4.21.109]
* pcsk6 (110172830): proprotein convertase subtilisin/kexin type 6 [K08672; EC 3.4.21.-]
* 110166116: solute carrier family 27 (fatty acid transporter), member 1/4 [K08745; EC 6.2.1.-]
* slc27a1a (110166954): solute carrier family 27 (fatty acid transporter), member 1/4 [K08745; EC 6.2.1.-]
* slc27a4 (110174137): solute carrier family 27 (fatty acid transporter), member 1/4 [K08745; EC 6.2.1.-]
* jupb (110167741): junction plakoglobin-like [K10056]
* jupa (110175669): junction plakoglobin-like [K10056]
* elovl1a (110157633): elongation of very long chain fatty acids protein 1-like [K10247; EC 2.3.1.199]
* elovl1b (110167788): elongation of very long chain fatty acids protein 1-like [K10247; EC 2.3.1.199]
* elovl4b (110166812): elongation of very long chain fatty acids protein 4-like [K10249; EC 2.3.1.199]
* elovl8b (110167734): elongation of very long chain fatty acids protein 4-like [K10249; EC 2.3.1.199]
* 110167755: elongation of very long chain fatty acids protein 4-like [K10249; EC 2.3.1.199]
* elovl8a (110170367): elongation of very long chain fatty acids protein 4-like [K10249; EC 2.3.1.199]
* elovl4a (110171410): elongation of very long chain fatty acids protein 4-like [K10249; EC 2.3.1.199]
* dsp (110158163): desmoplakin [K10381]
* dst (110156873): dystonin [K10382]
* evpla (110166090): envoplakin [K10383]
* evplb (110172212): envoplakin [K10383]
* ppl (110161208): periplakin [K10386]
* pkp1a (110164875): plakophilin 1 [K10387]
* 110174392: plakophilin 1 [K10387]
* 110167177: plectin-like [K10388]
* 110171780: plectin-like [K10388]
* ppp2r3c (110155563): serine/threonine-protein phosphatase 2A regulatory subunit B'' subunit gamma [K11583]
* 110159675: serine/threonine-protein phosphatase 2A regulatory subunit B'' subunit alpha-like [K11583]
* 110159685: serine/threonine-protein phosphatase 2A regulatory subunit B'' subunit alpha-like [K11583]
* ppp2r3b (110170580): serine/threonine-protein phosphatase 2A regulatory subunit B'' subunit beta isoform X1 [K11583]
* ppp2r5eb (110153062): serine/threonine-protein phosphatase 2A 56 kDa regulatory subunit epsilon isoform isoform X1 [K11584]
* 110155305: serine/threonine-protein phosphatase 2A 56 kDa regulatory subunit gamma isoform [K11584]
* ppp2r5b (110156243): serine/threonine-protein phosphatase 2A 56 kDa regulatory subunit beta isoform [K11584]
* ppp2r5d (110166503): serine/threonine-protein phosphatase 2A 56 kDa regulatory subunit delta isoform [K11584]
* ppp2r5cb (110168303): serine/threonine-protein phosphatase 2A 56 kDa regulatory subunit gamma isoform-like isoform X1 [K11584]
* ppp2r5a (110173899): serine/threonine-protein phosphatase 2A 56 kDa regulatory subunit alpha isoform [K11584]
* pkp2 (110161804): plakophilin-2 [K12642]
* 110167315: 1-acylglycerol-3-phosphate O-acyltransferase ABHD5-like [K13699; EC 2.3.1.51]
* abhd5a (110171559): 1-acylglycerol-3-phosphate O-acyltransferase ABHD5 [K13699; EC 2.3.1.51]
* gba2 (110171976): non-lysosomal glucosylceramidase [K17108; EC 3.2.1.45]
* 110167288: protein S100-A10-like [K17274]
* 110155993: arachidonate 8S-lipoxygenase-like [K18684; EC 4.2.1.152, 5.4.4.7]
* 110156036: arachidonate 8S-lipoxygenase-like [K18684; EC 4.2.1.152, 5.4.4.7]
* 110158752: protein S100-A1-like [K23758]
* s100t (110162993): protein S100-A1-like [K23758]
* s100s (110167373): protein S100-A1-like [K23758]
* s100a1 (110170561): protein S100-A1-like [K23758]
* 110167289: ictacalcin-like [K23761]
* 110163197: protein S100-A13-like [K23765]
* s100a11 (110167502): protein S100-A13-like [K23765]
* s100v2 (110167921): protein S100-A14 [K23767]
* si:ch211-105c13.3 (110162994): protein S100-A16-like isoform X1 [K23768]
* s100u (110167436): patellin-4-like [K23768]
* cers3a (110162568): ceramide synthase 2-like [K24622; EC 2.3.1.297, 2.3.1.298]
* cers3b (110169205): ceramide synthase 2-like [K24622; EC 2.3.1.297, 2.3.1.298]
* kazna (110158799): kazrin [K28344]
* 110162612: plakophilin 3 [K28841]
* pkp3a (110169735): plakophilin 3 [K28841]
